Protein biosynthesis > ribosome biogenesis > large ribosomal subunit (LSU) > LSU proteome > component RPL13
Zea mays, MapMan bin assignment (PLAZA 5.0)

Identifier: 17.1.2.1.13
Parent bin: Protein biosynthesis > ribosome biogenesis > large ribosomal subunit (LSU) > LSU proteome

Genes assigned to this bin (3):
- LOC100286371 (60S ribosomal protein L13)
- LOC100282254 (60S ribosomal protein L13-2)
- LOC100273645 (60S ribosomal protein L13)
